# Galactose metabolism - Candidatus Ponderosibacter sp. Uisw_141_02
KEGG pathway pond00052
Organism: Candidatus Ponderosibacter sp. Uisw_141_02 (Prokaryotes > Bacteria > Alphaproteobacteria > Ponderosibacter)
Genes are placed on KEGG's reference pathway by orthology. The organism may not use every step.
Only part of this genome's gene assignments is listed here.
Class: Metabolism > Carbohydrate metabolism

## Reactions
* alpha-D-Glucose <=> alpha-D-Glucose 6-phosphate. ATP + alpha-D-Glucose <=> ADP + alpha-D-Glucose 6-phosphate (R01786, EC 2.7.1.2). Catalysed by glucokinase: ABXT40_09915.
